# Protein biosynthesis > ribosome biogenesis > large ribosomal subunit (LSU) > LSU proteome > component uL23

Organism: Arabidopsis thaliana
Source: MapMan bin assignment (MapMan store resource 532)

Genes assigned to this bin (2):
- RPL23AA (ribosomal protein L23AA)
- RPL23AB (ribosomal protein L23AB)

Identifier: 17.1.2.1.25
Parent bin: Protein biosynthesis > ribosome biogenesis > large ribosomal subunit (LSU) > LSU proteome
